Peptidoglycan recycling in Candidatus Uabimicrobium amorphum

Class: Cell wall biogenesis. Proteins placed by automatic annotation (unreviewed entries).

Member: anhydro-N-acetylmuramic acid kinase (EC 2.7.1.170). Genes: anmK (UABAM_04151, A0A5S9F544)
  1,6-anhydro-N-acetyl-beta-muramate + ATP + H2O = N-acetyl-D-muramate 6-phosphate + ADP + H(+) [RHEA:24952]
